Pathway: Epstein-Barr virus infection - Piliocolobus tephrosceles (Ugandan red Colobus)
KEGG pathway pteh05169
Organism: Piliocolobus tephrosceles (Ugandan red Colobus) (Eukaryotes > Animals > Mammals > Primates)
The steps and any description are KEGG's general ones. This genome's genes are matched to them by orthology.
Class: Human Diseases > Infectious disease: viral

Interactions and regulation (reference wiring, genes placed by orthology)
Key: -> activation, -| inhibition, => induced expression, =| repressed expression, --- binding, -+- dissociation, ..> indirect effect, -/- lost interaction, ... state change.
TLR2 -> MYD88
MYD88 -> IRAK4/IRAK1
IRAK4/IRAK1 -> TAB1/TAB2
NFKB1/RELA -+- NFKBIB/NFKBIA/NFKBIE
NFKB1/RELA => TNF; IL6
FAS -> FADD
FADD -> CASP8
CASP8 -> CASP3/111551382 [CASP3]; BID
BID -> BAX/BAK1
BAX/BAK1 -> CYCS group (CYCS, 111524229 [CYC], 111525268 [CYC], 111526887 [CYC], 111528103 [CYC], 111534452 [CYC], 111539464 [CYC], 111540111 [CYC], 111541425 [CYC], 111543337 [CYC], 111543628 [CYC], 111545049 [CYC], 111551227 [CYC], 111551298 [CYC], 111551797 [CYC], 111555014 [CYC]) (indirect effect)
CYCS group -> APAF1
APAF1 -> CASP9
CASP9 -> CASP3/111551382 [CASP3]
EIF2AK2 -> FADD
RIGI -> MAVS
MAVS -> the complex of TRAF6 + MAP3K7 + TAB1/TAB2; TRAF3
the complex of TRAF6 + MAP3K7 + TAB1/TAB2 -> CHUK/IKBKB (phosphorylation)
CHUK/IKBKB phosphorylates NFKBIB/NFKBIA/NFKBIE
TRAF3 -> the complex of TBK1/111539247 [TBK1] + IKBKE
the complex of TBK1/111539247 [TBK1] + IKBKE -> IRF7; IRF3 (phosphorylation)
IRF3 => 111526141 [IFNA] group (111526141 [IFNA], 111537187 [IFNA], 111537188 [IFNA], 111537189 [IFNA], 111537190 [IFNA], 111537191 [IFNA]); IFNB1
IRF7 => 111526141 [IFNA] group; IFNB1
IFNB1 group (IFNB1, 111526141 [IFNA], 111537187 [IFNA], 111537188 [IFNA], 111537189 [IFNA], 111537190 [IFNA], 111537191 [IFNA]) -> IFNAR1/IFNAR2
IFNAR1/IFNAR2 -> JAK1; TYK2
JAK1 -> the complex of STAT1 + STAT2 + IRF9
the complex of STAT1 + STAT2 + IRF9 => EIF2AK2; OAS1/OAS3/OAS2; IRF7; CXCL10; ISG15
TYK2 -> the complex of STAT1 + STAT2 + IRF9
the complex of TAP1/TAP2 + TAPBP --- the complex of 111529489 [PDIA3]/113219831 [PDIA3] + CALR/111523056 [CALR]
the complex of 111529489 [PDIA3]/113219831 [PDIA3] + CALR/111523056 [CALR] --- 111525936 [MHC1] group (111525936 [MHC1], 111527830 [MHC1], 111527873 [MHC1], 111531230 [MHC1], 111532532 [MHC1], 111532737 [MHC1], 111533914 [MHC1], 111534256 [MHC1], 111534983 [MHC1], 113220632 [MHC1])
111525936 [MHC1] group --- B2M
the complex of SIN3A + SAP30L/SAP30 + CIRSR + NCOR2 + HDAC2/HDAC1 -| RBPJL/RBPJ
RBPJL/RBPJ => CR2; HES1; FCER2; RUNX3; MYC
USP7 -> TP53
TP53 => CDKN1A; GADD45B/GADD45G/GADD45A; BAX; BAK1; DDB2; POLK
TRAF3/TRAF5 -> PIK3CA group (PIK3CA, PIK3CB, PIK3CD, PIK3R1, PIK3R3, PIK3R2); MAP3K14 (indirect effect)
MAP3K14 -> CHUK (phosphorylation)
CHUK -> RELB/NFKB2 (phosphorylation)
RELB/NFKB2 => FCER2; ENTPD1/ENTPD8/ENTPD3; CD40; CD44; ITGAL; CD58; ICAM1; VIM; TNFAIP3; BCL2
PIK3CA group -> Phosphatidylinositol-3,4,5-trisphosphate
Phosphatidylinositol-3,4,5-trisphosphate -> AKT1/AKT3/AKT2
NFKB1/RELA => FCER2; ENTPD1/ENTPD8/ENTPD3; CD40; CD44; ITGAL; CD58; ICAM1; VIM; TNFAIP3; BCL2
MDM2 -| TP53 (ubiquitination)
TRADD -> MAP3K14 (indirect effect)
TRADD -> the complex of TRAF6 + TAB1/TAB2 + MAP3K7; the complex of TRAF2 + RIPK1
the complex of TRAF2 + RIPK1 -> MAP2K3/MAP2K6
MAP2K3/MAP2K6 -> MAPK12 group (MAPK12, MAPK14, MAPK13, MAPK11) (phosphorylation)
MAPK12 group -> JUN (phosphorylation)
JUN => FCER2; ENTPD1/ENTPD8/ENTPD3; CD40; CD44; ITGAL; CD58; ICAM1; VIM; TNFAIP3; BCL2
MAP3K7 -> CHUK/IKBKB; MAP2K4/MAP2K7 (phosphorylation)
MAP2K4/MAP2K7 -> MAPK10/MAPK9/MAPK8 (phosphorylation)
MAPK10/MAPK9/MAPK8 -> JUN (phosphorylation)
NEDD4 -| LYN; SYK (ubiquitination)
SYK -> PIK3CA group
PIK3CA group -> RAC1
LYN -> PIK3CA group
JAK3 -> the complex of STAT1 + 111537369 [STAT3]
SKP2 -| CDKN1B (ubiquitination)
CDKN1B -| the complex of CDK4/CDK6 + CCND1/CCND2/CCND3; the complex of CDK2 + CCNA1 group (CCNA1, CCNA2, CCNE2, CCNE1)
the complex of CDK2 + CCNA1 group phosphorylates RB1
RB1 -+- E2F1/E2F2/E2F3
the complex of CDK4/CDK6 + CCND1/CCND2/CCND3 phosphorylates RB1
CDKN1A -| the complex of CDK4/CDK6 + CCND1/CCND2/CCND3; the complex of CDK2 + CCNA1 group
SKP2 -> RB1 (ubiquitination)
LYN -> the complex of BTK + BLNK
LYN -> LYN (indirect effect)
the complex of BTK + BLNK -> PLCG2
PLCG2 -> D-myo-Inositol 1,4,5-trisphosphate
SYK -> the complex of BTK + BLNK
SYK -> SYK (indirect effect)

Genes
PIK3CA (111521403): phosphatidylinositol 4,5-bisphosphate 3-kinase catalytic subunit alpha isoform [K00922; EC 2.7.1.153]
PIK3CB (111523340): phosphatidylinositol 4,5-bisphosphate 3-kinase catalytic subunit beta isoform [K00922; EC 2.7.1.153]
PIK3CD (111544647): phosphatidylinositol 4,5-bisphosphate 3-kinase catalytic subunit delta isoform isoform X1 [K00922; EC 2.7.1.153]
ENTPD1 (111538733): ectonucleoside triphosphate diphosphohydrolase 1 isoform X1 [K01510; EC 3.6.1.5]
ENTPD8 (111553095): ectonucleoside triphosphate diphosphohydrolase 8 isoform X1 [K01510; EC 3.6.1.5]
ENTPD3 (111555533): ectonucleoside triphosphate diphosphohydrolase 3 isoform X1 [K01510; EC 3.6.1.5]
APAF1 (111520510): apoptotic protease-activating factor 1 isoform X1 [K02084]
CDK4 (111541790): cyclin-dependent kinase 4 [K02089; EC 2.7.11.22]
CDK6 (111552475): cyclin-dependent kinase 6 [K02091; EC 2.7.11.22]
BAX (111520083): apoptosis regulator BAX isoform X1 [K02159]
BCL2 (111528437): apoptosis regulator Bcl-2 isoform X1 [K02161]
CASP3 (111548479): caspase-3 isoform X1 [K02187; EC 3.4.22.56]
111551382: caspase-3-like isoform X1 [K02187; EC 3.4.22.56]
CDK2 (111541872): cyclin-dependent kinase 2 [K02206; EC 2.7.11.22]
FADD (111522332): FAS-associated death domain protein [K02373]
NFKB1 (111547971): nuclear factor NF-kappa-B p105 subunit isoform X1 [K02580]
NFKBIB (111554041): NF-kappa-B inhibitor beta isoform X1 [K02581]
PIK3R1 (111539891): phosphatidylinositol 3-kinase regulatory subunit alpha isoform X1 [K02649]
PIK3R3 (111548774): phosphatidylinositol 3-kinase regulatory subunit gamma [K02649]
PIK3R2 (111554247): phosphatidylinositol 3-kinase regulatory subunit beta [K02649]
RIPK1 (111548565): receptor-interacting serine/threonine-protein kinase 1 [K02861; EC 2.7.11.1]
PSMD2 (111523157): 26S proteasome non-ATPase regulatory subunit 2 [K03028]
PSMD4 (111543645): 26S proteasome non-ATPase regulatory subunit 4 isoform X1 [K03029]
PSMD14 (111546075): 26S proteasome non-ATPase regulatory subunit 14 [K03030]
PSMD8 (111554023): 26S proteasome non-ATPase regulatory subunit 8 [K03031]
PSMD1 (111527536): 26S proteasome non-ATPase regulatory subunit 1 isoform X1 [K03032]
PSMD3 (111537460): 26S proteasome non-ATPase regulatory subunit 3 [K03033]
PSMD12 (111542501): 26S proteasome non-ATPase regulatory subunit 12 [K03035]
PSMD11 (111520260): 26S proteasome non-ATPase regulatory subunit 11 [K03036]
PSMD6 (111533818): 26S proteasome non-ATPase regulatory subunit 6 isoform X1 [K03037]
PSMD7 (111541415): 26S proteasome non-ATPase regulatory subunit 7 [K03038]
PSMD13 (111520567): 26S proteasome non-ATPase regulatory subunit 13 isoform X1 [K03039]
PSMC2 (111526707): 26S proteasome regulatory subunit 7 [K03061]
PSMC1 (111538209): 26S proteasome regulatory subunit 4 isoform X1 [K03062]
PSMC4 (111554053): 26S proteasome regulatory subunit 6B [K03063]
111520792: 26S proteasome regulatory subunit T4 [K03064]
PSMC6 (111549444): 26S proteasome regulatory subunit 10B isoform X1 [K03064]
111544887: 26S proteasome regulatory subunit T5 [K03065]
PSMC5 (111527608): 26S proteasome regulatory subunit 8 isoform X1 [K03066]
TNF (111523940): tumor necrosis factor [K03156]
CD40 (111530033): tumor necrosis factor receptor superfamily member 5 isoform X1 [K03160]
TRADD (111541333): tumor necrosis factor receptor type 1-associated DEATH domain protein isoform X1 [K03171]
TRAF2 (111553030): TNF receptor-associated factor 2 isoform X1 [K03173; EC 2.3.2.27]
TRAF3 (111538162): TNF receptor-associated factor 3 isoform X1 [K03174]
TRAF6 (111521878): TNF receptor-associated factor 6 [K03175; EC 2.3.2.27]
POLK (111539938): DNA polymerase kappa [K03511; EC 2.7.7.7]
SKP2 (111545519): S-phase kinase-associated protein 2 isoform X1 [K03875]
CR2 (111522745): complement receptor type 2 isoform X1 [K04012]
MYC (111550563): myc proto-oncogene protein [K04377]
FAS (111551313): tumor necrosis factor receptor superfamily member 6 isoform X1 [K04390]
RAC1 (111530500): ras-related C3 botulinum toxin substrate 1 [K04392]
CASP8 (111547169): caspase-8 isoform X1 [K04398; EC 3.4.22.61]
CASP9 (111527287): caspase-9 isoform X1 [K04399; EC 3.4.22.62]
GADD45B (111520681): growth arrest and DNA damage-inducible protein GADD45 beta [K04402]
GADD45G (111528537): growth arrest and DNA damage-inducible protein GADD45 gamma [K04402]
GADD45A (111541101): growth arrest and DNA damage-inducible protein GADD45 alpha [K04402]
TAB1 (111548993): TGF-beta-activated kinase 1 and MAP3K7-binding protein 1 isoform X1 [K04403]
TAB2 (111523666): TGF-beta-activated kinase 1 and MAP3K7-binding protein 2 isoform X1 [K04404]
MAP3K7 (111538092): mitogen-activated protein kinase kinase kinase 7 isoform X1 [K04427; EC 2.7.11.25]
MAP2K4 (111523480): dual specificity mitogen-activated protein kinase kinase 4 isoform X1 [K04430; EC 2.7.12.2]
MAP2K7 (111522663): dual specificity mitogen-activated protein kinase kinase 7 isoform X1 [K04431; EC 2.7.12.2]
MAP2K3 (111528301): dual specificity mitogen-activated protein kinase kinase 3 isoform X1 [K04432; EC 2.7.12.2]
MAP2K6 (111542478): dual specificity mitogen-activated protein kinase kinase 6 isoform X1 [K04433; EC 2.7.12.2]
MAPK10 (111530867): mitogen-activated protein kinase 10 isoform X1 [K04440; EC 2.7.11.24]
MAPK9 (111535725): mitogen-activated protein kinase 9 isoform X1 [K04440; EC 2.7.11.24]
MAPK8 (111554538): mitogen-activated protein kinase 8 isoform X1 [K04440; EC 2.7.11.24]
MAPK12 (111532954): mitogen-activated protein kinase 12 [K04441; EC 2.7.11.24]
MAPK14 (111542972): mitogen-activated protein kinase 14 isoform X1 [K04441; EC 2.7.11.24]
MAPK13 (111542973): mitogen-activated protein kinase 13 isoform X1 [K04441; EC 2.7.11.24]
MAPK11 (111549140): mitogen-activated protein kinase 11 isoform X1 [K04441; EC 2.7.11.24]
JUN (111523160): transcription factor AP-1 [K04448]
TP53 (111527100): cellular tumor antigen p53 isoform X1 [K04451]
AKT1 (111538340): RAC-alpha serine/threonine-protein kinase [K04456; EC 2.7.11.1]
AKT3 (111545216): RAC-gamma serine/threonine-protein kinase isoform X1 [K04456; EC 2.7.11.1]
AKT2 (111554120): RAC-beta serine/threonine-protein kinase isoform X1 [K04456; EC 2.7.11.1]
MAP3K14 (111525786): mitogen-activated protein kinase kinase kinase 14 [K04466; EC 2.7.11.25]
CHUK (111538794): inhibitor of nuclear factor kappa-B kinase subunit alpha isoform X1 [K04467; EC 2.7.11.10]
NFKB2 (111538840): nuclear factor NF-kappa-B p100 subunit isoform X1 [K04469]
CCND1 (111522272): G1/S-specific cyclin-D1 [K04503]
111537369: signal transducer and activator of transcription 3 isoform X1 [K04692]
IRF9 (111552934): interferon regulatory factor 9 [K04693]
BID (111527587): BH3-interacting domain death agonist isoform X1 [K04726]
MYD88 (111523175): myeloid differentiation primary response protein MyD88 isoform X1 [K04729]
IRAK1 (111531307): interleukin-1 receptor-associated kinase 1 [K04730; EC 2.7.11.1]
IRAK4 (111520209): interleukin-1 receptor-associated kinase 4 isoform X1 [K04733; EC 2.7.11.1]
NFKBIA (111524454): NF-kappa-B inhibitor alpha [K04734]
RELA (111522422): transcription factor p65 isoform X1 [K04735]
IFNAR1 (111525309): interferon alpha/beta receptor 1 isoform X1 [K05130]
IFNAR2 (111525288): interferon alpha/beta receptor 2 isoform X1 [K05131]
IL6 (111545050): interleukin-6 isoform X1 [K05405]
111539247: serine/threonine-protein kinase TBK1-like [K05410; EC 2.7.11.10]
TBK1 (111551230): serine/threonine-protein kinase TBK1 [K05410; EC 2.7.11.10]
IRF3 (111519959): interferon regulatory factor 3 isoform X1 [K05411]
111526141: interferon alpha-10 [K05414]
111537187: interferon alpha-14 [K05414]
111537188: interferon alpha-6 [K05414]
111537189: interferon alpha-2 [K05414]
111537190: interferon alpha-8 [K05414]
111537191: interferon alpha-1/13 [K05414]
IFNB1 (111526147): interferon beta [K05415]
TAP1 (111528122): antigen peptide transporter 1 isoform X1 [K05653; EC 7.4.2.14]
TAP2 (111528120): antigen peptide transporter 2 isoform X1 [K05654; EC 7.4.2.14]
ITGAL (111525635): integrin alpha-L isoform X1 [K05718]
LYN (111524867): tyrosine-protein kinase Lyn isoform X1 [K05854; EC 2.7.10.2]
SYK (111528531): tyrosine-protein kinase SYK isoform X1 [K05855; EC 2.7.10.2]
PLCG2 (111552578): 1-phosphatidylinositol 4,5-bisphosphate phosphodiesterase gamma-2 isoform X1 [K05859; EC 3.1.4.11]
NFKBIE (111543096): NF-kappa-B inhibitor epsilon [K05872]
RBPJL (111553280): recombining binding protein suppressor of hairless-like protein isoform X1 [K06053]
RBPJ (113219544): recombining binding protein suppressor of hairless [K06053]
HES1 (111544302): transcription factor HES-1 [K06054]
SNW1 (111521554): SNW domain-containing protein 1 isoform X1 [K06063]
NCOR2 (111551312): nuclear receptor corepressor 2 isoform X1 [K06065]
CIRSR (111522187): corepressor interacting with RBPJ 1 [K06066]
HDAC2 (111547314): histone deacetylase 2 [K06067; EC 3.5.1.98]
HDAC1 (111547559): histone deacetylase 1 [K06067; EC 3.5.1.98]
CD44 (111521915): CD44 antigen isoform X1 [K06256]
CD3D (111540206): T-cell surface glycoprotein CD3 delta chain isoform X1 [K06450]
CD3E (111540204): T-cell surface glycoprotein CD3 epsilon chain [K06451]
CD3G (111540205): T-cell surface glycoprotein CD3 gamma chain [K06452]
CD247 (111539295): T-cell surface glycoprotein CD3 zeta chain isoform X1 [K06453]
CD19 (111526920): B-lymphocyte antigen CD19 isoform X1 [K06465]
FCER2 (111522669): low affinity immunoglobulin epsilon Fc receptor [K06468]
ICAM1 (111527756): intercellular adhesion molecule 1 [K06490]
CD58 (111549649): lymphocyte function-associated antigen 3 isoform X1 [K06492]
RB1 (111523077): retinoblastoma-associated protein [K06618]
E2F3 (111541114): transcription factor E2F3 isoform X1 [K06620]
CDKN1B (111552085): cyclin-dependent kinase inhibitor 1B isoform X1 [K06624]
CDKN1A (111542983): cyclin-dependent kinase inhibitor 1 [K06625]
CCNE2 (111549709): G1/S-specific cyclin-E2 isoform X1 [K06626]
CCNE1 (111553938): G1/S-specific cyclin-E1 isoform X1 [K06626]
CCNA1 (111540405): cyclin-A1 isoform X1 [K06627]
CCNA2 (111546231): cyclin-A2 [K06627]
MDM2 (111528609): E3 ubiquitin-protein ligase Mdm2 isoform X1 [K06643; EC 2.3.2.27]
ADRM1 (111520460): proteasomal ubiquitin receptor ADRM1 [K06691]
111535567: 26S proteasome regulatory subunit N13 [K06691]
111525936: mamu class I histocompatibility antigen, alpha chain F [K06751]
111527830: patr class I histocompatibility antigen, alpha chain E [K06751]
111527873: uncharacterized protein LOC111527873 [K06751]
111531230: HLA class I histocompatibility antigen, B alpha chain-like [K06751]
111532532: HLA class I histocompatibility antigen, alpha chain G-like [K06751]
111532737: LOW QUALITY PROTEIN: patr class I histocompatibility antigen, B-2 alpha chain [K06751]
111533914: patr class I histocompatibility antigen, A-126 alpha chain isoform X1 [K06751]
111534256: saoe class I histocompatibility antigen, A alpha chain-like [K06751]
111534983: class I histocompatibility antigen, Gogo-C*0203 alpha chain-like [K06751]
113220632: saoe class I histocompatibility antigen, A alpha chain-like [K06751]
111528117: HLA class II histocompatibility antigen, DM beta chain [K06752]
111528118: HLA class II histocompatibility antigen, DM alpha chain isoform X1 [K06752]
111528121: HLA class II histocompatibility antigen, DO beta chain [K06752]
111528969: mamu class II histocompatibility antigen, DR alpha chain [K06752]
111531072: HLA class II histocompatibility antigen, DO alpha chain isoform X1 [K06752]
111531076: HLA class II histocompatibility antigen, DP beta 1 chain [K06752]
111533291: HLA class II histocompatibility antigen, DRB1-4 beta chain isoform X1 [K06752]
111534655: HLA class II histocompatibility antigen, DQ alpha 1 chain-like [K06752]
111534740: HLA class II histocompatibility antigen, DRB1-16 beta chain-like [K06752]
111535151: HLA class II histocompatibility antigen, DQ beta 1 chain isoform X1 [K06752]
111535152: HLA class II histocompatibility antigen, DQ alpha 2 chain [K06752]
111535153: HLA class II histocompatibility antigen, DRB1-4 beta chain [K06752]
111535155: HLA class II histocompatibility antigen, DRB1-9 beta chain [K06752]
111535157: LOW QUALITY PROTEIN: HLA class II histocompatibility antigen, DQ beta 1 chain [K06752]
111542902: HLA class II histocompatibility antigen, DP alpha 1 chain isoform X1 [K06752]
111542904: uncharacterized protein LOC111542904 [K06752]
IKBKB (111544093): inhibitor of nuclear factor kappa-B kinase subunit beta isoform X1 [K07209; EC 2.7.11.10]
IKBKE (111522719): inhibitor of nuclear factor kappa-B kinase subunit epsilon isoform X1 [K07211; EC 2.7.11.10]
BTK (111536504): tyrosine-protein kinase BTK [K07370; EC 2.7.10.2]
BLNK (111538739): B-cell linker protein [K07371]
VIM (111549947): vimentin [K07606]
B2M (111529486): beta-2-microglobulin isoform X1 [K08055]
111529489: protein disulfide-isomerase A3 [K08056; EC 5.3.4.1]
113219831: protein disulfide-isomerase A3 [K08056; EC 5.3.4.1]
111523056: LOW QUALITY PROTEIN: calreticulin-like [K08057]
CALR (111523829): calreticulin [K08057]
TAPBP (111542918): TAP binding protein (tapasin) [K08058]
111524229: cytochrome c [K08738]
111525268: cytochrome c [K08738]
111526887: cytochrome c [K08738]
111528103: cytochrome c [K08738]
111534452: cytochrome c [K08738]
111539464: cytochrome c [K08738]
111540111: cytochrome c [K08738]
111541425: cytochrome c [K08738]
111543337: cytochrome c [K08738]
111543628: cytochrome c [K08738]
111545049: cytochrome c [K08738]
111551227: cytochrome c [K08738]
111551298: cytochrome c [K08738]
111551797: cytochrome c [K08738]
CYCS (111551867): cytochrome c [K08738]
111555014: cytochrome c [K08738]
RELB (111520082): transcription factor RelB isoform X1 [K09253]
RUNX3 (111547677): runt-related transcription factor 3 isoform X1 [K09279]
E2F2 (111547703): transcription factor E2F2 isoform X1 [K09389]
IRF7 (111520580): interferon regulatory factor 7 isoform X1 [K09447]
TRAF5 (111531090): TNF receptor-associated factor 5 isoform X1 [K09849]
DDB2 (111544893): DNA damage-binding protein 2 isoform X1 [K10140]
CCND2 (111535839): G1/S-specific cyclin-D2 [K10151]
CCND3 (111543039): G1/S-specific cyclin-D3 isoform X1 [K10152]
TLR2 (111553190): toll-like receptor 2 [K10159]
NEDD4 (111553677): E3 ubiquitin-protein ligase NEDD4 isoform X1 [K10591; EC 2.3.2.26]
113223191: uncharacterized protein LOC113223191 [K10785]
113223192: uncharacterized protein LOC113223192 [K10785]
113223196: uncharacterized protein LOC113223196 [K10785]
113223197: uncharacterized protein LOC113223197 [K10785]
113223207: uncharacterized protein LOC113223207 [K10785]
113223208: uncharacterized protein LOC113223208 [K10785]
113223211: uncharacterized protein LOC113223211 [K10785]
113223212: uncharacterized protein LOC113223212 [K10785]
SEM1 (111551074): 26S proteasome complex subunit SEM1 isoform X2 [K10881]
JAK1 (111541367): tyrosine-protein kinase JAK1 isoform X1 [K11217; EC 2.7.10.2]
JAK3 (111554242): tyrosine-protein kinase JAK3 isoform X1 [K11218; EC 2.7.10.2]
TYK2 (111527746): non-receptor tyrosine-protein kinase TYK2 [K11219; EC 2.7.10.2]
STAT1 (111546340): signal transducer and activator of transcription 1-alpha/beta [K11220]
STAT2 (111541846): signal transducer and activator of transcription 2 isoform X1 [K11221]
SIN3A (111529695): paired amphipathic helix protein Sin3a isoform X1 [K11644]
USP7 (111551658): ubiquitin carboxyl-terminal hydrolase 7 isoform X1 [K11838; EC 3.4.19.12]
TNFAIP3 (111525526): tumor necrosis factor alpha-induced protein 3 [K11859; EC 3.4.19.12]
ISG15 (111526846): ubiquitin-like protein ISG15 [K12159]
RIGI (111537232): probable ATP-dependent RNA helicase DDX58 isoform X1 [K12646; EC 5.6.2.6]
MAVS (111548059): mitochondrial antiviral-signaling protein isoform X1 [K12648]
CXCL10 (111549386): C-X-C motif chemokine 10 [K12671]
BAK1 (111542928): bcl-2 homologous antagonist/killer [K14021]
OAS1 (111537215): 2'-5'-oligoadenylate synthase 1 [K14216; EC 2.7.7.84]
OAS3 (111537227): 2'-5'-oligoadenylate synthase 3 [K14216; EC 2.7.7.84]
OAS2 (111537233): 2'-5'-oligoadenylate synthase 2 [K14216; EC 2.7.7.84]
EIF2AK2 (111545386): interferon-induced, double-stranded RNA-activated protein kinase isoform X1 [K16195; EC 2.7.11.1]
BCL2L11 (111524280): bcl-2-like protein 11 isoform X1 [K16341]
E2F1 (111548151): transcription factor E2F1 [K17454]
SAP30L (111552603): histone deacetylase complex subunit SAP30L [K19202]
SAP30 (111553960): histone deacetylase complex subunit SAP30 [K19202]
TAPBPL (111555957): tapasin-related protein [K28445]
